Clusters of the STRING functional association network
Organism: Microtetraspora glauca
Each line gives the genes, then the name.

GCA_001570385_00172; GCA_001570385_00673; GCA_001570385_01034; GCA_001570385_01049; GCA_001570385_01859; GCA_001570385_01940; GCA_001570385_02540; GCA_001570385_02702; GCA_001570385_02703; GCA_001570385_03544; GCA_001570385_03818; GCA_001570385_04073; GCA_001570385_04499; GCA_001570385_04850; GCA_001570385_04851; GCA_001570385_05143; GCA_001570385_05144; GCA_001570385_05276; GCA_001570385_05277; GCA_001570385_05282; GCA_001570385_05488; GCA_001570385_05489; GCA_001570385_05490; GCA_001570385_05776; GCA_001570385_05841; GCA_001570385_05864; GCA_001570385_07194; GCA_001570385_07314; GCA_001570385_07440; GCA_001570385_07495; GCA_001570385_07496; GCA_001570385_07644; GCA_001570385_07645; GCA_001570385_07646; GCA_001570385_07647; GCA_001570385_08281; GCA_001570385_08282; GCA_001570385_08321 -> Mostly uncharacterized, incl. Polysaccharide lyase family 8, N terminal alpha-helical domain, and Secondary active transmembrane transporter activity
GCA_001570385_00172; GCA_001570385_01859; GCA_001570385_01940; GCA_001570385_02540; GCA_001570385_02702; GCA_001570385_02703; GCA_001570385_03818; GCA_001570385_04073; GCA_001570385_04499; GCA_001570385_04850; GCA_001570385_04851; GCA_001570385_05276; GCA_001570385_05277; GCA_001570385_05282; GCA_001570385_05488; GCA_001570385_05489; GCA_001570385_05490; GCA_001570385_05776; GCA_001570385_05864; GCA_001570385_07194; GCA_001570385_07314; GCA_001570385_07440; GCA_001570385_07495; GCA_001570385_07496; GCA_001570385_07644; GCA_001570385_07645; GCA_001570385_07646; GCA_001570385_07647; GCA_001570385_08281; GCA_001570385_08282; GCA_001570385_08321 -> Mostly uncharacterized, incl. Polysaccharide lyase family 8, N terminal alpha-helical domain, and Secondary active transmembrane transporter activity
GCA_001570385_00172; GCA_001570385_02540; GCA_001570385_02702; GCA_001570385_02703; GCA_001570385_03818; GCA_001570385_04073; GCA_001570385_05276; GCA_001570385_05277; GCA_001570385_05776; GCA_001570385_05864; GCA_001570385_07440; GCA_001570385_07495; GCA_001570385_07496; GCA_001570385_07644; GCA_001570385_07645; GCA_001570385_07646; GCA_001570385_07647; GCA_001570385_08321 -> Mostly uncharacterized, incl. Polysaccharide lyase family 8, N terminal alpha-helical domain, and Choline/ethanolamine kinase
GCA_001570385_00357; GCA_001570385_00515; GCA_001570385_00517; GCA_001570385_00623; GCA_001570385_03862; GCA_001570385_04316; GCA_001570385_04391; GCA_001570385_04392; GCA_001570385_07211; GCA_001570385_07432 -> Cytochrome P450, and Phosphopantetheine binding
GCA_001570385_00172; GCA_001570385_02540; GCA_001570385_03818; GCA_001570385_04073; GCA_001570385_05776; GCA_001570385_05864; GCA_001570385_07440; GCA_001570385_07495; GCA_001570385_07496; GCA_001570385_08321 -> Mixed, incl. Polysaccharide lyase family 8, N terminal alpha-helical domain, and Putative FMN-binding domain
GCA_001570385_00172; GCA_001570385_02540; GCA_001570385_05776; GCA_001570385_07495; GCA_001570385_07496 -> Polysaccharide lyase family 8, N terminal alpha-helical domain, and Putative FMN-binding domain
GCA_001570385_01859; GCA_001570385_01940; GCA_001570385_04499; GCA_001570385_04850; GCA_001570385_04851; GCA_001570385_05282; GCA_001570385_07194; GCA_001570385_07314; GCA_001570385_08281; GCA_001570385_08282 -> Mixed, incl. YceI-like domain, and Sodium Bile acid symporter family
GCA_001570385_01859; GCA_001570385_01940; GCA_001570385_07194; GCA_001570385_08281; GCA_001570385_08282 -> Mixed, incl. Sodium Bile acid symporter family, and Peroxidase activity
GCA_001570385_00357; GCA_001570385_00515; GCA_001570385_00517; GCA_001570385_00623; GCA_001570385_03862 -> Cytochrome P450
GCA_001570385_00673; GCA_001570385_01034; GCA_001570385_01049; GCA_001570385_03544; GCA_001570385_05841 -> Mixed, incl. RHS Repeat, and Permease for cytosine/purines, uracil, thiamine, allantoin
GCA_001570385_07358; GCA_001570385_07359; GCA_001570385_07373; GCA_001570385_07374; GCA_001570385_07375; GCA_001570385_07376; GCA_001570385_07377 -> Mixed, incl. E-Z type HEAT repeats, and Peptidyl-lysine modification to peptidyl-hypusine
GCA_001570385_03007; GCA_001570385_03008; GCA_001570385_03009; GCA_001570385_07797; GCA_001570385_07798; GCA_001570385_07799 -> Mixed, incl. RDD family, and Response to toxic substance
GCA_001570385_00521; GCA_001570385_00522; GCA_001570385_00523; GCA_001570385_00524; GCA_001570385_03452; GCA_001570385_03454; GCA_001570385_03455 -> Mixed, incl. Glycosyl hydrolases family 16, and Putative stress-induced transcription regulator
GCA_001570385_00844; GCA_001570385_03580; GCA_001570385_03582; GCA_001570385_03583; GCA_001570385_06173; GCA_001570385_06174; GCA_001570385_08377 -> Mixed, incl. Extracellular matrix structural constituent, and Ion channel
GCA_001570385_00226; GCA_001570385_00319; GCA_001570385_01141; GCA_001570385_01152; GCA_001570385_01398; GCA_001570385_01399; GCA_001570385_01447; GCA_001570385_01499; GCA_001570385_01637; GCA_001570385_02279; GCA_001570385_02302; GCA_001570385_02308; GCA_001570385_02444; GCA_001570385_02642; GCA_001570385_02743; GCA_001570385_02816; GCA_001570385_02910; GCA_001570385_02911; GCA_001570385_02912; GCA_001570385_03457; GCA_001570385_03595; GCA_001570385_04395; GCA_001570385_04411; GCA_001570385_04418; GCA_001570385_04422; GCA_001570385_04430; GCA_001570385_04431; GCA_001570385_04432; GCA_001570385_04583; GCA_001570385_05391; GCA_001570385_05462; GCA_001570385_05693; GCA_001570385_05809; GCA_001570385_05833; GCA_001570385_06292; GCA_001570385_06293; GCA_001570385_06294; GCA_001570385_06295; GCA_001570385_06296; GCA_001570385_06297; GCA_001570385_06775; GCA_001570385_06800; GCA_001570385_07196; GCA_001570385_07443; GCA_001570385_07462; GCA_001570385_07500; GCA_001570385_07800; GCA_001570385_07963; GCA_001570385_08104; GCA_001570385_08111; GCA_001570385_08188; GCA_001570385_08483; GCA_001570385_08558; GCA_001570385_08559; GCA_001570385_08560 -> Hydrolase activity, hydrolyzing O-glycosyl compounds, and Biosynthesis of unsaturated fatty acids
GCA_001570385_00226; GCA_001570385_00319; GCA_001570385_01141; GCA_001570385_01152; GCA_001570385_01637; GCA_001570385_02279; GCA_001570385_02302; GCA_001570385_02308; GCA_001570385_02444; GCA_001570385_02642; GCA_001570385_02743; GCA_001570385_02816; GCA_001570385_02910; GCA_001570385_02911; GCA_001570385_02912; GCA_001570385_03457; GCA_001570385_04395; GCA_001570385_04418; GCA_001570385_04422; GCA_001570385_04430; GCA_001570385_04431; GCA_001570385_04432; GCA_001570385_04583; GCA_001570385_05391; GCA_001570385_05462; GCA_001570385_05809; GCA_001570385_05833; GCA_001570385_06292; GCA_001570385_06293; GCA_001570385_06294; GCA_001570385_06295; GCA_001570385_06296; GCA_001570385_06297; GCA_001570385_06775; GCA_001570385_06800; GCA_001570385_07462; GCA_001570385_07500; GCA_001570385_07800; GCA_001570385_07963; GCA_001570385_08111; GCA_001570385_08188; GCA_001570385_08483; GCA_001570385_08558; GCA_001570385_08559; GCA_001570385_08560 -> Hydrolase activity, hydrolyzing O-glycosyl compounds, and Biosynthesis of unsaturated fatty acids
GCA_001570385_00226; GCA_001570385_00319; GCA_001570385_01141; GCA_001570385_02302; GCA_001570385_02444; GCA_001570385_02642; GCA_001570385_02743; GCA_001570385_02816; GCA_001570385_02910; GCA_001570385_02911; GCA_001570385_02912; GCA_001570385_03457; GCA_001570385_04395; GCA_001570385_04418; GCA_001570385_04422; GCA_001570385_04430; GCA_001570385_04431; GCA_001570385_04432; GCA_001570385_05391; GCA_001570385_05809; GCA_001570385_05833; GCA_001570385_06292; GCA_001570385_06293; GCA_001570385_06294; GCA_001570385_06295; GCA_001570385_06296; GCA_001570385_06297; GCA_001570385_06800; GCA_001570385_07462; GCA_001570385_07500; GCA_001570385_07800; GCA_001570385_07963; GCA_001570385_08111; GCA_001570385_08188; GCA_001570385_08558; GCA_001570385_08559; GCA_001570385_08560 -> Mixed, incl. CBD_II, and Cyanoamino acid metabolism
GCA_001570385_01141; GCA_001570385_02302; GCA_001570385_02444; GCA_001570385_02910; GCA_001570385_02911; GCA_001570385_02912; GCA_001570385_03457; GCA_001570385_04395; GCA_001570385_04418; GCA_001570385_04422; GCA_001570385_05391; GCA_001570385_05833; GCA_001570385_06292; GCA_001570385_06293; GCA_001570385_06294; GCA_001570385_06295; GCA_001570385_06296; GCA_001570385_06800; GCA_001570385_07800; GCA_001570385_08559; GCA_001570385_08560 -> CBD_II, and Xylan catabolic process
GCA_001570385_01141; GCA_001570385_02910; GCA_001570385_04395; GCA_001570385_05391; GCA_001570385_05833; GCA_001570385_06296; GCA_001570385_08559 -> Mixed, incl. Cellulase (glycosyl hydrolase family 5), and exo-1,4-beta-D-glucosaminidase activity
GCA_001570385_02302; GCA_001570385_02444; GCA_001570385_03457; GCA_001570385_06292; GCA_001570385_06293; GCA_001570385_06294; GCA_001570385_06295; GCA_001570385_06800; GCA_001570385_07800; GCA_001570385_08560 -> Ricin-type beta-trefoil, and CBD_II
GCA_001570385_02302; GCA_001570385_06292; GCA_001570385_06294; GCA_001570385_06295; GCA_001570385_08560 -> Ricin-type beta-trefoil, and Xylan degradation
GCA_001570385_00226; GCA_001570385_00319; GCA_001570385_02642; GCA_001570385_02743; GCA_001570385_02816; GCA_001570385_05809; GCA_001570385_07462; GCA_001570385_07500; GCA_001570385_07963; GCA_001570385_08111; GCA_001570385_08558 -> Cellulose degradation, and Glycosyl hydrolase family 1
GCA_001570385_02642; GCA_001570385_02743; GCA_001570385_02816; GCA_001570385_05809; GCA_001570385_07462; GCA_001570385_08111 -> Cellulose catabolic process, and Glycosyl hydrolase family 1
GCA_001570385_01637; GCA_001570385_02279; GCA_001570385_04583; GCA_001570385_05462; GCA_001570385_06775; GCA_001570385_08483 -> Mixed, incl. GDSL-like Lipase/Acylhydrolase family, and Biosynthesis of unsaturated fatty acids
GCA_001570385_01398; GCA_001570385_01399; GCA_001570385_01447; GCA_001570385_01499; GCA_001570385_03595; GCA_001570385_04411; GCA_001570385_05693; GCA_001570385_07196; GCA_001570385_07443; GCA_001570385_08104 -> Mixed, incl. Galactosidase activity, and Glycosyl hydrolase family 1
GCA_001570385_01499; GCA_001570385_04411; GCA_001570385_05693; GCA_001570385_07196; GCA_001570385_08104 -> Galactosidase activity, and Alpha-L-rhamnosidase N-terminal domain
GCA_001570385_00613; GCA_001570385_00641; GCA_001570385_00642; GCA_001570385_01142; GCA_001570385_01403; GCA_001570385_02167; GCA_001570385_02566; GCA_001570385_02567; GCA_001570385_02615; GCA_001570385_02902; GCA_001570385_03225; GCA_001570385_03422; GCA_001570385_03622; GCA_001570385_04624; GCA_001570385_04809; GCA_001570385_04899; GCA_001570385_05274; GCA_001570385_06268; GCA_001570385_06269; GCA_001570385_07029; GCA_001570385_07938 -> Mixed, incl. Chitin binding, and N-acetyl-beta-D-galactosaminidase activity
GCA_001570385_00613; GCA_001570385_00641; GCA_001570385_00642; GCA_001570385_01142; GCA_001570385_01403; GCA_001570385_02167; GCA_001570385_02566; GCA_001570385_02567; GCA_001570385_02902; GCA_001570385_03225; GCA_001570385_03422; GCA_001570385_04624; GCA_001570385_06268; GCA_001570385_06269; GCA_001570385_07029; GCA_001570385_07938 -> Mixed, incl. Chitin binding, and N-acetyl-beta-D-galactosaminidase activity
GCA_001570385_00613; GCA_001570385_00641; GCA_001570385_00642; GCA_001570385_01142; GCA_001570385_02902; GCA_001570385_03225; GCA_001570385_03422; GCA_001570385_04624; GCA_001570385_06268; GCA_001570385_06269; GCA_001570385_07029 -> Mixed, incl. Glyco_18, and Glycosyl hydrolase family 20, catalytic domain
GCA_001570385_00613; GCA_001570385_02902; GCA_001570385_03225; GCA_001570385_03422; GCA_001570385_06268; GCA_001570385_06269 -> Glyco_18, and Chitinase activity
GCA_001570385_00191; GCA_001570385_02405; GCA_001570385_06020; GCA_001570385_07238; GCA_001570385_07408; GCA_001570385_07409 -> Integrin alpha (beta-propellor repeats)., and Putative esterase
GCA_001570385_00071; GCA_001570385_00192; GCA_001570385_00572; GCA_001570385_00580; GCA_001570385_00645; GCA_001570385_01153; GCA_001570385_01154; GCA_001570385_01160; GCA_001570385_01161; GCA_001570385_01168; GCA_001570385_01170; GCA_001570385_01173; GCA_001570385_01565; GCA_001570385_01830; GCA_001570385_01831; GCA_001570385_02449; GCA_001570385_02516; GCA_001570385_02610; GCA_001570385_02944; GCA_001570385_03083; GCA_001570385_03215; GCA_001570385_03522; GCA_001570385_03581; GCA_001570385_04150; GCA_001570385_04151; GCA_001570385_04461; GCA_001570385_04462; GCA_001570385_04463; GCA_001570385_04464; GCA_001570385_05264; GCA_001570385_05273; GCA_001570385_05339; GCA_001570385_05341; GCA_001570385_05342; GCA_001570385_05636; GCA_001570385_05775; GCA_001570385_05816; GCA_001570385_05822; GCA_001570385_05973; GCA_001570385_06311; GCA_001570385_06514; GCA_001570385_06584; GCA_001570385_06693; GCA_001570385_06848; GCA_001570385_06850; GCA_001570385_06851; GCA_001570385_07294; GCA_001570385_07519; GCA_001570385_07683; GCA_001570385_07684; GCA_001570385_07738; GCA_001570385_07767; GCA_001570385_08374; GCA_001570385_08375; GCA_001570385_08570 -> Mixed, incl. Subtilase family, and Cellular localization
GCA_001570385_00071; GCA_001570385_00192; GCA_001570385_00580; GCA_001570385_00645; GCA_001570385_01153; GCA_001570385_01154; GCA_001570385_01160; GCA_001570385_01161; GCA_001570385_01168; GCA_001570385_01170; GCA_001570385_01173; GCA_001570385_01830; GCA_001570385_01831; GCA_001570385_02449; GCA_001570385_02610; GCA_001570385_02944; GCA_001570385_03083; GCA_001570385_03215; GCA_001570385_03522; GCA_001570385_03581; GCA_001570385_04461; GCA_001570385_04462; GCA_001570385_04463; GCA_001570385_04464; GCA_001570385_05264; GCA_001570385_05636; GCA_001570385_05973; GCA_001570385_06514; GCA_001570385_06584; GCA_001570385_06848; GCA_001570385_06850; GCA_001570385_06851; GCA_001570385_07519; GCA_001570385_07738; GCA_001570385_07767; GCA_001570385_08374; GCA_001570385_08375; GCA_001570385_08570 -> Mixed, incl. Subtilase family, and Protein secretion
